Selenocysteinyl-tRNA(Sec) biosynthesis in Devosia soli

Class: Aminoacyl-tRNA biosynthesis. Proteins placed by automatic annotation (unreviewed entries).

Sub-pathway: L-seryl-tRNA(Sec) from L-serine and tRNA(Sec)
Step 1 of 1: serine--tRNA ligase (EC 6.1.1.11). Genes: serS (GGR20_000307, A0A7W6IJF5)
  tRNA(Sec) + L-serine + ATP = L-seryl-tRNA(Sec) + AMP + diphosphate + H(+) [RHEA:42580]
  tRNA(Ser) + L-serine + ATP = L-seryl-tRNA(Ser) + AMP + diphosphate + H(+) [RHEA:12292]
